UDP-N-acetyl-alpha-D-glucosamine biosynthesis in Rhodamnia argentea

Class: Nucleotide-sugar biosynthesis. Proteins placed by automatic annotation (unreviewed entries).

Sub-pathway: N-acetyl-alpha-D-glucosamine 1-phosphate from alpha-D-glucosamine 6-phosphate (route I)
Step 1 of 2: glucosamine-phosphate N-acetyltransferase (EC 2.3.1.4). Genes: LOC115741852 (A0A8B8PAQ2)
  D-glucosamine 6-phosphate + acetyl-CoA = N-acetyl-D-glucosamine 6-phosphate + CoA + H(+) [RHEA:10292]
Step 2 of 2: phosphoacetylglucosamine mutase (EC 5.4.2.3). Genes: LOC115736871 (A0A8B8NQ00)
  N-acetyl-alpha-D-glucosamine 1-phosphate = N-acetyl-D-glucosamine 6-phosphate [RHEA:23804]

Not placed at a step:
Other members. Genes: LOC115743699 (A0A8B8PID8)
